Pathway: Cornified envelope formation - Allobranchiibius sp. GilTou73
KEGG pathway alx04382
Organism: Allobranchiibius sp. GilTou73 (Prokaryotes > Bacteria > Actinomycetota > Allobranchiibius)
Projected from a reference pathway through KEGG orthologs, so not all of it need apply to this organism.
Class: Organismal Systems > Development and regeneration

Genes:
LVQ62_16260: C1 family peptidase [K01372; EC 3.4.22.40]
hutH (LVQ62_05175): histidine ammonia-lyase [K01745; EC 4.3.1.3]
LVQ62_14840: aromatic amino acid ammonia-lyase [K01745; EC 4.3.1.3]
